Glycerophospholipid metabolism in Parafrankia soli

Class: Membrane lipid metabolism. Proteins placed by automatic annotation (unreviewed entries).

Member: glycerol-3-phosphate dehydrogenase [NAD(P)(+)] (EC 1.1.1.94); glycerol-3-phosphate dehydrogenase (NAD(+)) (EC 1.1.1.8). Genes: gpsA (BBK14_12575, A0A1S1R598)
  sn-glycerol 3-phosphate + NAD(+) = dihydroxyacetone phosphate + NADH + H(+) [RHEA:11092]
  sn-glycerol 3-phosphate + NADP(+) = dihydroxyacetone phosphate + NADPH + H(+) [RHEA:11096]
